16S rRNA modification in Effusibacillus dendaii skT53

Genome GCF_015097055.1 (Bacilli); 11 of 16 orthologous groups present.

- RsmA, 16S rRNA A1518 and A1519 N6-dimethyltransferase RsmA/KsgA/DIM1 (COG0030; EC 2.1.1.182): skT53_RS12415 (WP_200757410.1, 291 aa)
  adenosine(1518)/adenosine(1519) in 16S rRNA + 4 S-adenosyl-L-methionine = N(6)-dimethyladenosine(1518)/N(6)-dimethyladenosine(1519) in 16S rRNA + 4 S-adenosyl-L-homocysteine + 4 H(+)
- RsmB, 16S rRNA C967 or C1407 C5-methylase, RsmB/RsmF family (COG0144; EC 2.1.1.176): skT53_RS00145 (WP_200759213.1, 478 aa), skT53_RS00545 (WP_226375295.1, 456 aa)
  cytidine(967) in 16S rRNA + S-adenosyl-L-methionine = 5-methylcytidine(967) in 16S rRNA + S-adenosyl-L-homocysteine + H(+)
- RsmC, 16S rRNA G1207 or 23S rRNA G1835 methylase RsmC/RlmG (COG2813; EC 2.1.1.172;EC 2.1.1.174): skT53_RS11995 (WP_200757244.1, 203 aa)
  guanosine(1207) in 16S rRNA + S-adenosyl-L-methionine = N(2)-methylguanosine(1207) in 16S rRNA + S-adenosyl-L-homocysteine + H(+); guanosine(1835) in 23S rRNA + S-adenosyl-L-methionine = N(2)-methylguanosine(1835) in 23S rRNA + S-adenosyl-L-homocysteine + H(+)
- RsmD, 16S rRNA G966 N2-methylase RsmD (COG0742; EC 2.1.1.171): skT53_RS00605 (WP_200760811.1, 187 aa)
  guanosine(966) in 16S rRNA + S-adenosyl-L-methionine = N(2)-methylguanosine(966) in 16S rRNA + S-adenosyl-L-homocysteine + H(+)
- RsmE, 16S rRNA U1498 N3-methylase RsmE (COG1385; EC 2.1.1.193): skT53_RS06280 (WP_200760261.1, 270 aa)
  uridine(1498) in 16S rRNA + S-adenosyl-L-methionine = N(3)-methyluridine(1498) in 16S rRNA + S-adenosyl-L-homocysteine + H(+)
- RsmG, 16S rRNA G527 N7-methylase RsmG (COG0357; EC 2.1.1.170): skT53_RS12685 (WP_200760979.1, 239 aa)
  guanosine(527) in 16S rRNA + S-adenosyl-L-methionine = N(7)-methylguanosine(527) in 16S rRNA + S-adenosyl-L-homocysteine
- RmsH, 16S rRNA C1402 N4-methylase RsmH (COG0275; EC 2.1.1.199): skT53_RS05335 (WP_200760122.1, 314 aa), skT53_RS09035 (WP_200760934.1, 193 aa)
  cytidine(1402) in 16S rRNA + S-adenosyl-L-methionine = N(4)-methylcytidine(1402) in 16S rRNA + S-adenosyl-L-homocysteine + H(+)
- RsmI, 16S rRNA C1402 (ribose-2'-O) methylase RsmI (COG0313; EC 2.1.1.198): skT53_RS12440 (WP_200757416.1, 296 aa)
  cytidine(1402) in 16S rRNA + S-adenosyl-L-methionine = 2'-O-methylcytidine(1402) in 16S rRNA + S-adenosyl-L-homocysteine + H(+)
- RimM, 16S rRNA maturation factor RimM (COG0806): skT53_RS00755 (WP_200759323.1, 173 aa)
- RsuA, 16S rRNA U516 or 23S rRNA U2605 pseudouridylate synthase RsuA (COG1187; EC 5.4.99.19): skT53_RS03890 (WP_200759860.1, 238 aa)
  uridine(516) in 16S rRNA = pseudouridine(516) in 16S rRNA
- YbeY, 16S rRNA maturation RNase YbeY (COG0319): skT53_RS06175 (WP_226375357.1, 168 aa)
Not found in this genome: IMP4 (COG2136), Nop10 (COG2260), Tsr3 (COG2042), GAR1 (COG3277), RlmE (COG0293)
